Organism: Bimuria novae-zelandiae CBS 107.79. Proteins placed by automatic annotation (unreviewed entries).

Other members. Genes: BU23DRAFT_541705 (A0A6A5USF2), BU23DRAFT_476222 (A0A6A5UY89), BU23DRAFT_472905 (A0A6A5V1M0)

Pathway: 7,8-dihydroneopterin triphosphate biosynthesis (cofactor biosynthesis) in Bimuria novae-zelandiae CBS 107.79.
